Lanosterol biosynthesis in Aureobasidium subglaciale EXF-2481

Class: Terpene metabolism. Proteins placed by automatic annotation (unreviewed entries).

Sub-pathway: lanosterol from farnesyl diphosphate
Step 1 of 3: squalene synthase (EC 2.5.1.21). Genes: AUEXF2481DRAFT_70390 (A0A074YA28)
  2 (2E,6E)-farnesyl diphosphate + NADH + H(+) = squalene + 2 diphosphate + NAD(+) [RHEA:32299]
  2 (2E,6E)-farnesyl diphosphate + NADPH + H(+) = squalene + 2 diphosphate + NADP(+) [RHEA:32295]
Step 2 of 3: squalene monooxygenase (EC 1.14.14.17). Genes: AUEXF2481DRAFT_38424 (A0A074ZEF7)
  squalene + reduced [NADPH--hemoprotein reductase] + O2 = (S)-2,3-epoxysqualene + oxidized [NADPH--hemoprotein reductase] + H2O + H(+) [RHEA:25282]
